# N-Glycan biosynthesis - Mycteria americana (wood stork)
KEGG pathway mame00510
Organism: Mycteria americana (wood stork) (Eukaryotes > Animals > Birds > other Neoaves)
Derived from the reference map by orthology, which does not show that the pathway is active here.
Only part of this genome's gene assignments is listed here.
Class: Metabolism > Glycan biosynthesis and metabolism

## N-glycan precursor biosynthesis (module M00055, complete in this genome)
(1) Dolichyl phosphate => N-Acetyl-D-glucosaminyldiphosphodolichol. Reaction R05969.
(2) N-Acetyl-D-glucosaminyldiphosphodolichol => N,N'-Chitobiosyldiphosphodolichol. UDP-N-acetyl-D-glucosamine + N-Acetyl-D-glucosaminyldiphosphodolichol <=> UDP + N,N'-Chitobiosyldiphosphodolichol (R05970, EC 2.4.1.141). Catalysed by beta-1,4-N-acetylglucosaminyltransferase: ALG13 (142414991); beta-1,4-N-acetylglucosaminyltransferase: ALG14 (142412685).
(3) N,N'-Chitobiosyldiphosphodolichol => (GlcNAc)2 (Man)1 (PP-Dol)1. GDP-D-mannose + N,N'-Chitobiosyldiphosphodolichol <=> GDP + G00003 (R05972, EC 2.4.1.142). Catalysed by beta-1,4-mannosyltransferase: ALG1 (142416260).
(4) (GlcNAc)2 (Man)1 (PP-Dol)1 => (GlcNAc)2 (Man)2 (PP-Dol)1. GDP-D-mannose + G00003 <=> GDP + G00004 (R05973, EC 2.4.1.132). Catalysed by alpha-1,3/alpha-1,6-mannosyltransferase: ALG2 (142405976).
(5) (GlcNAc)2 (Man)2 (PP-Dol)1 => (GlcNAc)2 (Man)3 (PP-Dol)1. GDP-D-mannose + G00004 <=> GDP + G00005 (R06238, EC 2.4.1.257). Catalysed by alpha-1,3/alpha-1,6-mannosyltransferase: ALG2.
(6) (GlcNAc)2 (Man)3 (PP-Dol)1 => (GlcNAc)2 (Man)4 (PP-Dol)1. G00005 + GDP-D-mannose <=> G10526 + GDP (R06127, EC 2.4.1.131). Catalysed by alpha-1,2-mannosyltransferase: ALG11 (142403790).
(7) (GlcNAc)2 (Man)4 (PP-Dol)1 => (GlcNAc)2 (Man)5 (PP-Dol)1. G10526 + GDP-D-mannose <=> G00006 + GDP (R06128, EC 2.4.1.131). Catalysed by alpha-1,2-mannosyltransferase: ALG11.
(8) (GlcNAc)2 (Man)5 (PP-Dol)1 => (GlcNAc)2 (Man)6 (PP-Dol)1. Dolichyl phosphate D-mannose + G00006 <=> Dolichyl phosphate + G10595 (R06258, EC 2.4.1.258). Catalysed by alpha-1,3-mannosyltransferase: ALG3 (142412200).
(9) (GlcNAc)2 (Man)6 (PP-Dol)1 => (GlcNAc)2 (Man)7 (PP-Dol)1. Dolichyl phosphate D-mannose + G10595 <=> Dolichyl phosphate + G10596 (R06259, EC 2.4.1.259). Catalysed by alpha-1,2-mannosyltransferase: ALG9 (142418849).
(10) (GlcNAc)2 (Man)7 (PP-Dol)1 => (GlcNAc)2 (Man)8 (PP-Dol)1. Dolichyl phosphate D-mannose + G10596 <=> Dolichyl phosphate + G10597 (R06260, EC 2.4.1.260). Catalysed by alpha-1,6-mannosyltransferase: ALG12 (142405315).
(11) (GlcNAc)2 (Man)8 (PP-Dol)1 => (GlcNAc)2 (Man)9 (PP-Dol)1. Dolichyl phosphate D-mannose + G10597 <=> Dolichyl phosphate + G00007 (R06261, EC 2.4.1.261). Catalysed by alpha-1,2-mannosyltransferase: ALG9.
(12) From the substrate of step 1: Dolichyl phosphate => Dolichyl beta-D-glucosyl phosphate. UDP-glucose + Dolichyl phosphate <=> UDP + Dolichyl beta-D-glucosyl phosphate (R01005, EC 2.4.1.117). Catalysed by dolichyl-phosphate beta-glucosyltransferase: ALG5 (142404213).
(13) Dolichyl beta-D-glucosyl phosphate + (GlcNAc)2 (Man)9 (PP-Dol)1 => (Glc)1 (GlcNAc)2 (Man)9 (PP-Dol)1. Dolichyl D-glucosyl phosphate + G00007 <=> Dolichyl phosphate + G10598 (R06262, EC 2.4.1.267). Catalysed by alpha-1,3-glucosyltransferase: ALG6 (142412934).
(14) (Glc)1 (GlcNAc)2 (Man)9 (PP-Dol)1 => (Glc)2 (GlcNAc)2 (Man)9 (PP-Dol)1. Dolichyl D-glucosyl phosphate + G10598 <=> Dolichyl phosphate + G10599 (R06263, EC 2.4.1.265). Catalysed by alpha-1,3-glucosyltransferase: ALG8 (142404418).
(15) (Glc)2 (GlcNAc)2 (Man)9 (PP-Dol)1 => (Glc)3 (GlcNAc)2 (Man)9 (PP-Dol)1. Dolichyl D-glucosyl phosphate + G10599 <=> Dolichyl phosphate + G00008 (R06264, EC 2.4.1.256). Catalysed by alpha-1,2-glucosyltransferase: ALG10 (142405186).

## N-glycan biosynthesis, complex type (module M00075, complete in this genome)
(1) (GlcNAc)3 (Man)5 (Asn)1 => (GlcNAc)3 (Man)3 (Asn)1. G00013 + 2 H2O <=> G00014 + 2 alpha-D-Mannose (R05984, EC 3.2.1.114). Catalysed by alpha-mannosidase II: MAN2A2 (142411895), MAN2A1 (142421656).
(2) (GlcNAc)3 (Man)3 (Asn)1 => (GlcNAc)4 (Man)3 (Asn)1. UDP-N-acetyl-D-glucosamine + G00014 <=> UDP + G00015 (R05985, EC 2.4.1.143). Catalysed by alpha-1,6-mannosyl-glycoprotein beta-1,2-N-acetylglucosaminyltransferase: MGAT2 (142410823).
(3) (GlcNAc)4 (Man)3 (Asn)1 => (GlcNAc)5 (Man)3 (Asn)1. UDP-N-acetyl-D-glucosamine + G00015 <=> UDP + G00019 (R05986, EC 2.4.1.144). Catalysed by beta-1,4-mannosyl-glycoprotein beta-1,4-N-acetylglucosaminyltransferase: MGAT3 (142409172).
(4) From the product of step 2: (GlcNAc)4 (Man)3 (Asn)1 => (GlcNAc)5 (Man)3 (Asn)1. UDP-N-acetyl-D-glucosamine + G00015 <=> UDP + G00020 (R05987, EC 2.4.1.145). Catalysed by alpha-1,3-mannosylglycoprotein beta-1,4-N-acetylglucosaminyltransferase A/B: MGAT4D (142409454), MGAT4B (142413414), MGAT4A (142420218).
(5) (GlcNAc)5 (Man)3 (Asn)1 => (GlcNAc)6 (Man)3 (Asn)1. UDP-N-acetyl-D-glucosamine + G00020 <=> UDP + G00021 (R05991, EC 2.4.1.155). Catalysed by alpha-1,3(6)-mannosylglycoprotein beta-1,6-N-acetyl-glucosaminyltransferase: MGAT5 (142414836); mannosyl alpha-1,6-glycoprotein beta-1,6-N-acetyl-glucosaminyltransferase, isozyme B: MGAT5B (142417776).
(6) (GlcNAc)6 (Man)3 (Asn)1 => (GlcNAc)7 (Man)3 (Asn)1. UDP-N-acetyl-D-glucosamine + G00021 <=> UDP + G00022 (R05992, EC 2.4.1.201). Catalysed by alpha-1,3-mannosylglycoprotein beta-1,4-N-acetylglucosaminyltransferase C: MGAT4C (142404641), 142418957.
(7) From the product of step 2: (GlcNAc)4 (Man)3 (Asn)1 => Core fucose. GDP-L-fucose + G00015 <=> GDP + Core fucose (R05988, EC 2.4.1.68). Catalysed by glycoprotein 6-alpha-L-fucosyltransferase: FUT8 (142410294).
(8) Core fucose => (Gal)2 (GlcNAc)4 (LFuc)1 (Man)3 (Asn)1. 2 UDP-D-galactose + Core fucose <=> 2 UDP + G00017 (R05989, EC 2.4.1.38). Catalysed by beta-1,4-galactosyltransferase 1: B4GALT1 (142421569); beta-1,4-galactosyltransferase 2: B4GALT2 (142412792); beta-1,4-galactosyltransferase 3: 142414857, B4GALT3 (142420617).
(9) (Gal)2 (GlcNAc)4 (LFuc)1 (Man)3 (Asn)1 => DS 3. 2 CMP-N-acetylneuraminate + G00017 <=> 2 CMP + DS 3 (R05990, EC 2.4.3.1). Catalysed by beta-galactoside alpha-2,6-sialyltransferase (sialyltransferase 1): ST6GAL1 (142412357).

## N-glycan precursor trimming (module M00073, complete in this genome)
(1) (Glc)3 (GlcNAc)2 (Man)9 (Asn)1 => (Glc)2 (GlcNAc)2 (Man)9 (Asn)1. H2O + G00009 <=> beta-D-Glucose + G00171 (R05979, EC 3.2.1.106). Catalysed by mannosyl-oligosaccharide glucosidase: MOGS (142408790).
(2) (Glc)2 (GlcNAc)2 (Man)9 (Asn)1 => (Glc)1 (GlcNAc)2 (Man)9 (Asn)1. H2O + G00171 <=> D-Glucose + G00010 (R05980, EC 3.2.1.207). Catalysed by mannosyl-oligosaccharide alpha-1,3-glucosidase: GANAB (142421458).
(3) (Glc)1 (GlcNAc)2 (Man)9 (Asn)1 => (GlcNAc)2 (Man)9 (Asn)1. H2O + G00010 <=> D-Glucose + G00011 (R05981, EC 3.2.1.207). Catalysed by mannosyl-oligosaccharide alpha-1,3-glucosidase: GANAB.
(4) (GlcNAc)2 (Man)9 (Asn)1 => (GlcNAc)2 (Man)8 (Asn)1. H2O + G00011 <=> D-Mannose + G10694 (R06722, EC 3.2.1.209). Catalysed by endoplasmic reticulum Man9GlcNAc2 1,2-alpha-mannosidase: MAN1B1 (142418218).
(5) (GlcNAc)2 (Man)8 (Asn)1 => (GlcNAc)2 (Man)5 (Asn)1. G10694 + 3 H2O <=> G00012 + 3 D-Mannose (R12479, EC 3.2.1.113). Catalysed by mannosyl-oligosaccharide alpha-1,2-mannosidase: MAN1A1 (142408305), MAN1A2 (142414400), MAN1C1 (142419452).

## Further reactions
(Glc)3 (GlcNAc)2 (Man)9 (PP-Dol)1 + Protein asparagine => Dolichyl diphosphate + (Glc)3 (GlcNAc)2 (Man)9 (Asn)1. Protein asparagine + G00008 <=> Dolichyl diphosphate + G00009 (R05976, EC 2.4.99.18). Catalysed by dolichyl-diphosphooligosaccharide---protein glycosyltransferase subunit 4: OST4 (142407583); dolichyl-diphosphooligosaccharide---protein glycosyltransferase: STT3B (142405576), STT3A (142418769); dolichyl-diphosphooligosaccharide---protein glycosyltransferase subunit 1 (ribophorin I): RPN1 (142415464); dolichyl-diphosphooligosaccharide---protein glycosyltransferase subunit 2 (ribophorin II): RPN2 (142416878); dolichyl-diphosphooligosaccharide---protein glycosyltransferase subunit DAD1/OST2: DAD1 (142419799); dolichyl-diphosphooligosaccharide---protein glycosyltransferase subunit DDOST/WBP1: DDOST (142418576); dolichyl-diphosphooligosaccharide---protein glycosyltransferase subunit MAGT1/TUSC3: TUSC3 (142408640), MAGT1 (142415061); oligosaccharyltransferase complex subunit OSTC: OSTC (142409339); transmembrane protein 258: TMEM258 (142410032); dolichyl-diphosphooligosaccharide--protein glycosyltransferase subunit KCP2: KRTCAP2 (142420579).
Dolichol => Dolichyl phosphate. CTP + Dolichol <=> CDP + Dolichyl phosphate (R01018, EC 2.7.1.108). Catalysed by dolichol kinase: DOLK (142418140).
GDP-mannose + Dolichyl phosphate => Dolichyl phosphate D-mannose. GDP-mannose + Dolichyl phosphate <=> GDP + Dolichyl phosphate D-mannose (R01009, EC 2.4.1.83). Catalysed by dolichol phosphate-mannose biosynthesis regulatory protein: DPM2 (142418333); dolichol-phosphate mannosyltransferase subunit 3: DPM3 (142420712).
(GlcNAc)2 (Man)5 (Asn)1 => (GlcNAc)3 (Man)5 (Asn)1. UDP-N-acetyl-D-glucosamine + G00012 <=> UDP + G00013 (R05983, EC 2.4.1.101). Catalysed by alpha-1,3-mannosyl-glycoprotein beta-1,2-N-acetylglucosaminyltransferase: MGAT1 (142421366).
Dolichyl diphosphate => Dolichyl phosphate. Dolichyl diphosphate + H2O <=> Dolichyl phosphate + Orthophosphate (R01004, EC 3.6.1.43). Catalysed by dolichyldiphosphatase: DOLPP1 (142418145).
Polyprenol => Dolichol. Dolichol + NADP+ <=> Polyprenol + NADPH + H+ (R12299, EC 1.3.1.94). Catalysed by 3-oxo-5-alpha-steroid 4-dehydrogenase 3 / polyprenol reductase: SRD5A3 (142409064).
Polyprenol => ditrans,polycis-Polyprenal. Polyprenol + NAD+ <=> ditrans,polycis-Polyprenal + NADH + H+ (R13402, EC 1.1.1.441). Catalysed by polyprenol dehydrogenase [NAD(P)H]: DHRSX (142419691).
ditrans,polycis-Polyprenal => Dolichal. Dolichal + NADP+ <=> ditrans,polycis-Polyprenal + NADPH + H+ (R13444, EC 1.3.1.94). Catalysed by 3-oxo-5-alpha-steroid 4-dehydrogenase 3 / polyprenol reductase: SRD5A3.
Dolichal => Dolichol. Dolichol + NADP+ <=> Dolichal + NADPH + H+ (R13403, EC 1.1.1.441). Catalysed by polyprenol dehydrogenase [NAD(P)H]: DHRSX.

## Interactions and regulation (reference wiring, genes placed by orthology)
Key: -> activation, -| inhibition, => induced expression, =| repressed expression, --- binding, -+- dissociation, ..> indirect effect, -/- lost interaction, ... state change.
MAN1B1 is linked to MAN1A1/MAN1A2/MAN1C1 (relation type not given)
MAN1A1/MAN1A2/MAN1C1 is linked to MGAT1 (relation type not given)

## Other genes on the map
ST6GAL2 (142420697): beta-galactoside alpha-2,6-sialyltransferase (sialyltransferase 2) [K00779; EC 2.4.3.1]

## Modules complete in this genome
N-glycan precursor biosynthesis (M00055)
N-glycosylation by oligosaccharyltransferase (M00072)
N-glycan precursor trimming (M00073)
N-glycan biosynthesis, complex type (M00075)
